Purine and Pyrimidine Biosynthesis in Algibacter lectus DSM 15365
Subsystem of EMBL GEMs Algibacter lectus DSM 15365, a genome-scale metabolic model of Algibacter lectus DSM 15365. It holds 23 reactions and 21 genes.
The model file names no subsystems; reactions are grouped by the subsystem or pathway that their identifiers have in BiGG, VMH, KEGG or MetaCyc, so a group may be only a fragment of its pathway.

1. Aspartate carbamoyltransferase (ASPCT), EC 2.1.3.2
   L-Aspartate + Carbamoyl phosphate -> N-Carbamoyl-L-aspartate + H+ + Phosphate  (cytosol)
   Genes: DFQ06_RS06430

2. Dihydroorotase (DHORTS), EC 3.5.2.3
   (S)-Dihydroorotate + H2O <-> N-Carbamoyl-L-aspartate + H+  (cytosol)
   Genes: DFQ06_RS09470 or DFQ06_RS06480

3. CTP synthase (glutamine) (CTPS2), EC 6.3.4.2
   ATP + L-Glutamine + H2O + UTP -> ADP + CTP + L-Glutamate + 2 H+ + Phosphate  (cytosol)
   Genes: WP_074936101.1

4. Dihydoorotic acid dehydrogenase (quinone8) (DHORD2)
   (S)-Dihydroorotate + Ubiquinone-8 -> Orotate + Ubiquinol-8  (cytosol)
   Genes: WP_074937658.1

5. Orotate phosphoribosyltransferase (ORPT), EC 2.4.2.10
   Orotidine 5'-phosphate + Diphosphate <-> Orotate + 5-Phospho-alpha-D-ribose 1-diphosphate  (cytosol)
   Genes: pyrE

6. Glutamine phosphoribosyldiphosphate amidotransferase (GLUPRT), EC 2.4.2.14
   L-Glutamine + H2O + 5-Phospho-alpha-D-ribose 1-diphosphate -> L-Glutamate + Diphosphate + 5-Phospho-beta-D-ribosylamine  (cytosol)
   Genes: WP_074937496.1

7. Phosphoribosylglycinamide synthase (PRAGSr), EC 6.3.4.13
   ATP + Glycine + 5-Phospho-beta-D-ribosylamine <-> ADP + N1-(5-Phospho-D-ribosyl)glycinamide + H+ + Phosphate  (cytosol)
   Genes: WP_074936491.1

8. Phosphoribosylglycinamide formyltransferase (GARFT), EC 2.1.2.2
   10-Formyltetrahydrofolate + N1-(5-Phospho-D-ribosyl)glycinamide <-> N2-Formyl-N1-(5-phospho-D-ribosyl)glycinamide + H+ + 5,6,7,8-Tetrahydrofolate  (cytosol)
   Genes: WP_042504042.1

9. Phosphoribosylformylglycinamidine synthase (PRFGS), EC 6.3.5.3
   ATP + N2-Formyl-N1-(5-phospho-D-ribosyl)glycinamide + L-Glutamine + H2O -> ADP + 2-(Formamido)-N1-(5-phospho-D-ribosyl)acetamidine + L-Glutamate + H+ + Phosphate  (cytosol)
   Genes: WP_074937893.1

10. Phosphoribosylaminoimidazole synthase (PRAIS), EC 6.3.3.1
   ATP + 2-(Formamido)-N1-(5-phospho-D-ribosyl)acetamidine -> ADP + 5-amino-1-(5-phospho-D-ribosyl)imidazole + 2 H+ + Phosphate  (cytosol)
   Genes: DFQ06_RS07365

11. Phosphoribosylaminoimidazolecarboxamide formyltransferase (AICART), EC 2.1.2.3
   10-Formyltetrahydrofolate + 5-Amino-1-(5-Phospho-D-ribosyl)imidazole-4-carboxamide <-> 5-Formamido-1-(5-phospho-D-ribosyl)imidazole-4-carboxamide + 5,6,7,8-Tetrahydrofolate  (cytosol)
   Genes: WP_042496998.1

12. IMP cyclohydrolase (IMPC), EC 3.5.4.10
   H2O + IMP <-> 5-Formamido-1-(5-phospho-D-ribosyl)imidazole-4-carboxamide  (cytosol)
   Genes: WP_042496998.1

13. Dihydroorotic acid (menaquinone-8) (DHORD5)
   (S)-Dihydroorotate + Menaquinone 8 -> Menaquinol 8 + Orotate  (cytosol)
   Genes: WP_074937658.1

14. Dihydoorotic acid dehydrogenase  irreversible (DHORDi), EC 1.3.99.11
   (S)-Dihydroorotate + O2 -> Hydrogen peroxide + Orotate  (cytosol)
   Genes: WP_074937658.1

15. Orotidine-5'-phosphate decarboxylase (OMPDC), EC 4.1.1.23
   H+ + Orotidine 5'-phosphate -> CO2 + UMP  (cytosol)
   Genes: WP_074938060.1

16. Phosphoribosylaminoimidazolesuccinocarboxamide synthase (PRASCSi), EC 6.3.2.6
   5-amino-1-(5-phospho-D-ribosyl)imidazole-4-carboxylate + L-Aspartate + ATP -> (S)-2-[5-Amino-1-(5-phospho-D-ribosyl)imidazole-4-carboxamido]succinate + ADP + H+ + Phosphate  (cytosol)
   Genes: DFQ06_RS00865

17. Adenylosuccinate lyase (ADSL2r), EC 4.3.2.2
   (S)-2-[5-Amino-1-(5-phospho-D-ribosyl)imidazole-4-carboxamido]succinate <-> 5-Amino-1-(5-Phospho-D-ribosyl)imidazole-4-carboxamide + Fumarate  (cytosol)
   Genes: WP_074937828.1

18. Adenylsuccinate lyase (ADSL1r), EC 4.3.2.2
   N6-(1,2-Dicarboxyethyl)-AMP <-> AMP + Fumarate  (cytosol)
   Genes: WP_074937828.1

19. Adenylosuccinate synthase (ADSS), EC 6.3.4.4
   L-Aspartate + GTP + IMP -> N6-(1,2-Dicarboxyethyl)-AMP + GDP + 2 H+ + Phosphate  (cytosol)
   Genes: DFQ06_RS06825

20. Guanylate kinase  GMPdATP (GK2), EC 2.7.4.8
   DATP + GMP <-> DADP + GDP  (cytosol)
   Genes: gmk

21. GMP reductase (GMPR), EC 1.7.1.7
   GMP + 2 H+ + NADPH -> IMP + NADP+ + Ammonium  (cytosol)
   Genes: WP_074936144.1

22. IMP dehydrogenase (IMPD), EC 1.1.1.205
   H2O + IMP + NAD+ -> H+ + NADH + Xanthosine 5'-phosphate  (cytosol)
   Genes: guaB or WP_074940011.1

23. GMP synthase (GMPS2), EC 6.3.5.2
   ATP + L-Glutamine + H2O + Xanthosine 5'-phosphate -> AMP + L-Glutamate + GMP + 2 H+ + Diphosphate  (cytosol)
   Genes: guaA

Genes: WP_074937828.1, DFQ06_RS06825, WP_042496998.1, DFQ06_RS06430, WP_074936101.1, WP_074937658.1, DFQ06_RS09470, DFQ06_RS06480, WP_042504042.1, gmk, WP_074937496.1, WP_074936144.1, guaA, guaB, WP_074940011.1, WP_074938060.1, pyrE, WP_074936491.1, DFQ06_RS07365, DFQ06_RS00865, WP_074937893.1